Organism: Siccibacter colletis YSD YN2, genome GCF_025914095.1 (Gammaproteobacteria); 16 of 25 orthologous groups of one pathway present.

- TssA, Type VI secretion system cap component TssA/VasJ/EvfE, contains ImpA_N domain (COG3515): KFZ77_RS12295 (WP_264384355.1, 444 aa), KFZ77_RS12355 (WP_264384359.1, 474 aa), KFZ77_RS12365 (WP_264384361.1, 463 aa), KFZ77_RS16065 (WP_264384771.1, 353 aa)
- TssB, Type VI secretion system sheath component TssB/VipA/Hcp2 (COG3516): KFZ77_RS12325 (WP_264386189.1, 163 aa), KFZ77_RS12425 (WP_031520984.1, 167 aa), KFZ77_RS16025 (WP_031519760.1, 177 aa)
- TssC, Type VI secretion system sheath component TssC/VipB (COG3517): KFZ77_RS12420 (WP_031520986.1, 492 aa), KFZ77_RS16020 (WP_031519762.1, 498 aa)
- TssD, Type VI secretion system tube protein TssD/Hcp (COG3157): KFZ77_RS08805 (WP_264386024.1, 157 aa), KFZ77_RS09230 (WP_024550886.1, 172 aa), KFZ77_RS14095 (WP_264384547.1, 161 aa), KFZ77_RS16015 (WP_031519764.1, 161 aa)
- TssE, Type VI secretion system baseplate component TssE (COG3518): KFZ77_RS12415 (WP_031520987.1, 143 aa), KFZ77_RS15970 (WP_264384761.1, 161 aa)
- TssF, Type VI secretion system baseplate component TssF/VasA (COG3519): KFZ77_RS12410 (WP_031520989.1, 588 aa), KFZ77_RS16055 (WP_031519749.1, 626 aa)
- TssG, Type VI secretion system baseplate component TssG (COG3520): KFZ77_RS12405 (WP_031520991.1, 332 aa), KFZ77_RS16060 (WP_264386207.1, 326 aa)
- TssI, Type VI secretion system spike component VgrG/TssI (COG3501): KFZ77_RS09235 (WP_264386086.1, 653 aa), KFZ77_RS12510 (WP_264384379.1, 678 aa), KFZ77_RS15985 (WP_264386206.1, 819 aa)
- TssJ, Type VI secretion system outer membrane lipoprotein TssJ/VasD/EvfM/SciN (COG3521): KFZ77_RS12395 (WP_264384366.1, 171 aa), KFZ77_RS16010 (WP_264384766.1, 196 aa)
- TssK, Type VI secretion system baseplate component TssK/ImpJ/VasE (COG3522): KFZ77_RS12315 (WP_264386188.1, 95 aa), KFZ77_RS12390 (WP_264384365.1, 445 aa), KFZ77_RS16005 (WP_264384765.1, 448 aa)
- TssL, Type VI secretion system membrane component TssL/VasF/DotU (COG3455): KFZ77_RS12310 (WP_264384356.1, 229 aa), KFZ77_RS12385 (WP_031520999.1, 258 aa), KFZ77_RS16000 (WP_264384764.1, 458 aa)
- TssM, Type VI secretion system membrane component TssM/ImcF/VasK (COG3523): KFZ77_RS12360 (WP_264384360.1, 1165 aa), KFZ77_RS15995 (WP_264384763.1, 1252 aa)
- Fha1, Type VI secretion system component, contains N-terminal FHA domain (COG3456): KFZ77_RS12400 (WP_031520993.1, 406 aa)
- PAAR, Type VI secretion system tip component, contains N-terminal Pro-Ala-Ala-Arg (PAAR) domain (COG4104): KFZ77_RS09290 (WP_031523858.1, 88 aa), KFZ77_RS15475 (WP_264384698.1, 442 aa), KFZ77_RS15980 (WP_072002055.1, 85 aa)
- TagO, Type VI secretion system-associated protein TagO/VasI/EvfG (COG6040): KFZ77_RS12370 (WP_264384362.1, 179 aa)
- VasL, Type VI secretion system-associated protein VasL/EvfB (COG6041): KFZ77_RS12355 (WP_264384359.1, 474 aa)
Not found in this genome: TssN (COG6047), TssO (COG6048), TagF (COG3913), TagJ (COG4455), Tai4 (COG6045), Tsi6 (COG6042), Tsi6 (COG6043), TsiV (COG6046), Tae4 (COG6044)

Pathway or system: Type VI secretion system.
